Target: MMP1
Organism: Homo sapiens
Evidence: text mining, prediction, high-throughput screens or automatic expansion of pathway diagrams; not curated as such by hand
Identifier: P03956
Protein name: Interstitial collagenase

Text-mined or predicted regulation:
- PKDCC (Extracellular tyrosine-protein kinase PKDCC) acts on MMP1 [REACH; PMID 25862977]
- HIF1A (Hypoxia-inducible factor 1-alpha) induces transcription of MMP1 [GEREDB; PMID 17335808, 18588890, 20102637]
- RARA (Retinoic acid receptor alpha) induces transcription of MMP1 [ExTRI, GEREDB; PMID 10415749, 15246741, 1682056]
- SPI1 (Transcription factor PU.1) represses transcription of MMP1 [ExTRI, GEREDB; PMID 14688368, 17030072, 9178763]
- AHR (Aryl hydrocarbon receptor) induces transcription of MMP1 [ExTRI, GEREDB; PMID 15075337, 19755661]
- AR (Androgen receptor) represses transcription of MMP1 [ExTRI, GEREDB; PMID 17636177, 8798622]
- HR (Lysine-specific demethylase hairless) induces transcription of MMP1 [ExTRI; PMID 22314224, 23684955]
- KAT7 (Histone acetyltransferase KAT7) induces transcription of MMP1 [ExTRI; PMID 11502752, 16569638]
- ATF2 (Cyclic AMP-dependent transcription factor ATF-2) induces transcription of MMP1 [ExTRI; PMID 11156425]
- BCL3 (B-cell lymphoma 3 protein) induces transcription of MMP1 [ExTRI; PMID 12483727]
- CEBPG (CCAAT/enhancer-binding protein gamma) induces transcription of MMP1 [ExTRI; PMID 16453302]
- EGR1 (Early growth response protein 1) induces transcription of MMP1 [ExTRI; PMID 20395449]
- EHF (ETS homologous factor) represses transcription of MMP1 [ExTRI, GEREDB; PMID 12444029]
- ELF2 (ETS-related transcription factor Elf-2) induces transcription of MMP1 [ExTRI; PMID 10913304]
- ESR1 (Estrogen receptor) induces transcription of MMP1 [ExTRI; PMID 18508261]
- ESR2 (Estrogen receptor beta) induces transcription of MMP1 [ExTRI; PMID 18358246]
- ETV7 (Transcription factor ETV7) induces transcription of MMP1 [GEREDB; PMID 11556732]
- EWSR1 (RNA-binding protein EWS) induces transcription of MMP1 [ExTRI; PMID 14550555]
- FOXN1 (Forkhead box protein N1) induces transcription of MMP1 [ExTRI; PMID 21056989]
- FOXO1 (Forkhead box protein O1) induces transcription of MMP1 [GEREDB; PMID 19675556]
- HOPX (Homeodomain-only protein) induces transcription of MMP1 [ExTRI; PMID 10913304]
- JUNB (Transcription factor JunB) induces transcription of MMP1 [ExTRI, GEREDB; PMID 9178763]
- MYB (Transcriptional activator Myb) induces transcription of MMP1 [ExTRI; PMID 22439866]
- NCOR2 (Nuclear receptor corepressor 2) represses transcription of MMP1 [ExTRI, GEREDB; PMID 9266828]
- NR2C2 (Nuclear receptor subfamily 2 group C member 2) induces transcription of MMP1 [ExTRI; PMID 11259586]
- NR4A1 (Nuclear receptor subfamily 4immunitygroup A member 1) represses transcription of MMP1 [GEREDB; PMID 20189954]
- SP1 (Transcription factor Sp1) induces transcription of MMP1 [ExTRI; PMID 12538496]
- TCF7L2 (Transcription factor 7-like 2) induces transcription of MMP1 [TFactS, DoRothEA confidence D; PMID 12384519]
- THRA (Thyroid hormone receptor alpha) represses transcription of MMP1 [ExTRI, GEREDB; PMID 1682056]
- ZBTB33 (Transcriptional regulator Kaiso) induces transcription of MMP1 [ExTRI; PMID 21554891]
- Transcription factors without a cited paper, each regulates transcription of MMP1: CTCF, STAT1, TFAP2C [PAZAR, DoRothEA confidence D]; GATA2 [ENCODE-proximal, PAZAR, DoRothEA confidence D]
- Phosphorylation at Tyr360 by PKDCC [REACH; PMID 25862977]